Organism: Desulfosudis oleivorans Hxd3. Proteins placed by automatic annotation (unreviewed entries).

Member: lipid-A-disaccharide synthase (EC 2.4.1.182). Genes: lpxB (Dole_2837, A8ZY13)
  a lipid X + a UDP-2-N,3-O-bis[(3R)-3-hydroxyacyl]-alpha-D-glucosamine = a lipid A disaccharide + UDP + H(+) [RHEA:67828]

Pathway: LPS lipid A biosynthesis (bacterial outer membrane biogenesis) in Desulfosudis oleivorans Hxd3.
